EMBL GEMs Verrucosispora maris AB 18 032: Glycerophospholipid metabolism
Organism: Verrucosispora maris AB 18 032
94 reactions and 18 genes.
The model file names no subsystems; reactions are grouped by the subsystem or pathway that their identifiers have in BiGG, VMH, KEGG or MetaCyc, so a group may be only a fragment of its pathway.

- Dodecanoyl-ACP (n-C12:0ACP) + H+ + Phosphate -> Acyl carrier protein + Dodecanoly-phosphate (n-C12:0) in the cytosol. Acyl-(acyl carrier protein):phosphate acyltransferase (C12:0), encoded by WP_081476046.1.
- Dodecanoly-phosphate (n-C12:0) + Glycerol 3-phosphate -> 1-dodecanoyl-sn-glycerol 3-phosphate + H+ + Phosphate in the cytosol. Acyl-phosphate:glycerol-3-phosphate acyltransferase (C12:0), no gene assigned.
- 1-dodecanoyl-sn-glycerol 3-phosphate + Dodecanoyl-ACP (n-C12:0ACP) -> Acyl carrier protein + 1,2-didodecanoyl-sn-glycerol 3-phosphate in the cytosol. 1-tetradecanoyl-sn-glycerol 3-phosphate O-acyltransferase (n-C12:0) (EC 2.3.1.51), encoded by WP_013733868.1.
- CTP + H+ + 1,2-didodecanoyl-sn-glycerol 3-phosphate -> CDP-1,2-didodecanoylglycerol + Diphosphate in the cytosol. CDP-diacylglycerol synthetase (n-C12:0) (EC 2.7.7.41), encoded by WP_050814710.1.
- CDP-1,2-didodecanoylglycerol + H2O -> CMP + 2 H+ + 1,2-didodecanoyl-sn-glycerol 3-phosphate in the cytosol. CDP-Diacylglycerol pyrophostatase (n-C12:0) (EC 3.6.1.26), encoded by WP_013734646.1.
- CDP-1,2-didodecanoylglycerol + L-Serine -> CMP + H+ + Phosphatidylserine (didodecanoyl, n-C12:0) in the cytosol. Phosphatidylserine syntase (n-C12:0) (EC 2.7.8.8), encoded by WP_043725785.1.
- H+ + Phosphatidylserine (didodecanoyl, n-C12:0) -> CO2 + Phosphatidylethanolamine (didodecanoyl, n-C12:0) in the cytosol. Phosphatidylserine decarboxylase (n-C12:0) (EC 4.1.1.65), encoded by WP_013735858.1.
- H+ + Myristoyl-ACP (n-C14:0ACP) + Phosphate -> Acyl carrier protein + Tetradecanoyl-phosphate (n-C14:0) in the cytosol. Acyl-(acyl carrier protein):phosphate acyltransferase (C14:0), encoded by WP_081476046.1.
- Glycerol 3-phosphate + Tetradecanoyl-phosphate (n-C14:0) -> 1-tetradecanoyl-sn-glycerol 3-phosphate + H+ + Phosphate in the cytosol. Acyl-phosphate:glycerol-3-phosphate acyltransferase (C14:0), no gene assigned.
- 1-tetradecanoyl-sn-glycerol 3-phosphate + Myristoyl-ACP (n-C14:0ACP) -> Acyl carrier protein + 1,2-ditetradecanoyl-sn-glycerol 3-phosphate in the cytosol. 1-tetradecanoyl-sn-glycerol 3-phosphate O-acyltransferase (n-C14:0) (EC 2.3.1.51), encoded by WP_013733868.1.
- CTP + H+ + 1,2-ditetradecanoyl-sn-glycerol 3-phosphate -> CDP-1,2-ditetradecanoylglycerol + Diphosphate in the cytosol. CDP-diacylglycerol synthetase (n-C14:0) (EC 2.7.7.41), encoded by WP_050814710.1.
- CDP-1,2-ditetradecanoylglycerol + H2O -> CMP + 2 H+ + 1,2-ditetradecanoyl-sn-glycerol 3-phosphate in the cytosol. CDP-Diacylglycerol pyrophostatase (n-C14:0) (EC 3.6.1.26), encoded by WP_013734646.1.
- CDP-1,2-ditetradecanoylglycerol + L-Serine -> CMP + H+ + Phosphatidylserine (ditetradecanoyl, n-C14:0) in the cytosol. Phosphatidylserine syntase (n-C14:0), encoded by WP_043725785.1.
- H+ + Phosphatidylserine (ditetradecanoyl, n-C14:0) -> CO2 + Phosphatidylethanolamine (ditetradecanoyl, n-C14:0) in the cytosol. Phosphatidylserine decarboxylase (n-C14:0), encoded by WP_013735858.1.
- H+ + Phosphate + Cis-tetradec-7-enoyl-[acyl-carrier protein] (n-C14:1) -> Acyl carrier protein + Tetradecanoyl-phosphate (n-C14:1) in the cytosol. Acyl-(acyl carrier protein):phosphate acyltransferase (C14:1), encoded by WP_081476046.1.
- Glycerol 3-phosphate + Tetradecanoyl-phosphate (n-C14:1) -> 1-tetradec-7-enoyl-sn-glycerol 3-phosphate + H+ + Phosphate in the cytosol. Acyl-phosphate:glycerol-3-phosphate acyltransferase (C14:1), no gene assigned.
- 1-tetradec-7-enoyl-sn-glycerol 3-phosphate + Cis-tetradec-7-enoyl-[acyl-carrier protein] (n-C14:1) -> Acyl carrier protein + 1,2-ditetradec-7-enoyl-sn-glycerol 3-phosphate in the cytosol. 1-tetradec-7-enoyl-sn-glycerol 3-phosphate O-acyltransferase (n-C14:1) (EC 2.3.1.51), encoded by WP_013733868.1.
- H+ + Palmitoyl-ACP (n-C16:0ACP) + Phosphate -> Acyl carrier protein + Hexadecanoyl-phosphate (n-C16:0) in the cytosol. Acyl-(acyl carrier protein):phosphate acyltransferase (C16:0), encoded by WP_081476046.1.
- Glycerol 3-phosphate + Hexadecanoyl-phosphate (n-C16:0) -> 1-hexadecanoyl-sn-glycerol 3-phosphate + H+ + Phosphate in the cytosol. Acyl-phosphate:glycerol-3-phosphate acyltransferase (C16:0), no gene assigned.
- 1-hexadecanoyl-sn-glycerol 3-phosphate + Palmitoyl-ACP (n-C16:0ACP) -> Acyl carrier protein + 1,2-dihexadecanoyl-sn-glycerol 3-phosphate in the cytosol. 1-hexadecanoyl-sn-glycerol 3-phosphate O-acyltransferase (n-C16:0) (EC 2.3.1.51), encoded by WP_013733868.1 or WP_013735428.1 or WP_013736080.1.
- CTP + H+ + 1,2-dihexadecanoyl-sn-glycerol 3-phosphate -> CDP-1,2-dihexadecanoylglycerol + Diphosphate in the cytosol. CDP-diacylglycerol synthetase (n-C16:0) (EC 2.7.7.41), encoded by WP_013732120.1 or WP_050814710.1.
- CDP-1,2-dihexadecanoylglycerol + H2O -> CMP + 2 H+ + 1,2-dihexadecanoyl-sn-glycerol 3-phosphate in the cytosol. CDP-Diacylglycerol pyrophostatase (n-C16:0) (EC 3.6.1.26), encoded by WP_013734646.1.
- CDP-1,2-dihexadecanoylglycerol + Glycerol 3-phosphate -> CMP + H+ + Phosphatidylglycerophosphate (dihexadecanoyl, n-C16:0) in the cytosol. Phosphatidylglycerol synthase (n-C16:0) (EC 2.7.8.5), encoded by WP_013733921.1 or WP_043720008.1.
- CDP-1,2-dihexadecanoylglycerol + L-Serine -> CMP + H+ + Phosphatidylserine (dihexadecanoyl, n-C16:0) in the cytosol. Phosphatidylserine syntase (n-C16:0) (EC 2.7.8.8), encoded by WP_043725785.1.
- H+ + Phosphatidylserine (dihexadecanoyl, n-C16:0) -> CO2 + Phosphatidylethanolamine (dihexadecanoyl, n-C16:0) in the cytosol. Phosphatidylserine decarboxylase (n-C16:0) (EC 4.1.1.65), encoded by WP_013735858.1.
- H+ + Cis-hexadec-9-enoyl-[acyl-carrier protein] (n-C16:1) + Phosphate -> Acyl carrier protein + Hexadecanoyl-phosphate (n-C16:1) in the cytosol. Acyl-(acyl carrier protein):phosphate acyltransferase (C16:1), encoded by WP_081476046.1.
- Glycerol 3-phosphate + Hexadecanoyl-phosphate (n-C16:1) -> 1-hexadec-9-enoyl-sn-glycerol 3-phosphate + H+ + Phosphate in the cytosol. Acyl-phosphate:glycerol-3-phosphate acyltransferase (C16:1), no gene assigned.
- 1-hexadec-9-enoyl-sn-glycerol 3-phosphate + Cis-hexadec-9-enoyl-[acyl-carrier protein] (n-C16:1) -> Acyl carrier protein + 1,2-dihexadec-9-enoyl-sn-glycerol 3-phosphate in the cytosol. 1-hexadec-7-enoyl-sn-glycerol 3-phosphate O-acyltransferase (n-C16:1) (EC 2.3.1.51), encoded by WP_013733868.1 or WP_013736080.1.
- CTP + H+ + 1,2-dihexadec-9-enoyl-sn-glycerol 3-phosphate -> CDP-1,2-dihexadec-9-enoylglycerol + Diphosphate in the cytosol. CDP-diacylglycerol synthetase (n-C16:1) (EC 2.7.7.41), encoded by WP_050814710.1.
- CDP-1,2-dihexadec-9-enoylglycerol + H2O -> CMP + 2 H+ + 1,2-dihexadec-9-enoyl-sn-glycerol 3-phosphate in the cytosol. CDP-Diacylglycerol pyrophostatase (n-C16:1) (EC 3.6.1.26), encoded by WP_013734646.1.
- CDP-1,2-dihexadec-9-enoylglycerol + L-Serine -> CMP + H+ + Phosphatidylserine (dihexadec-9-enoyl, n-C16:1) in the cytosol. Phosphatidylserine syntase (n-C16:1) (EC 2.7.8.8), encoded by WP_043725785.1.
- H+ + Phosphatidylserine (dihexadec-9-enoyl, n-C16:1) -> CO2 + Phosphatidylethanolamine (dihexadec-9enoyl, n-C16:1) in the cytosol. Phosphatidylserine decarboxylase (n-C16:1) (EC 4.1.1.65), encoded by WP_013735858.1.
- H+ + Octadecanoyl-ACP (n-C18:0ACP) + Phosphate -> Acyl carrier protein + Octadecanoyl-phosphate (n-C18:0) in the cytosol. Acyl-(acyl carrier protein):phosphate acyltransferase (C18:0), encoded by WP_081476046.1.
- Glycerol 3-phosphate + Octadecanoyl-phosphate (n-C18:0) -> 1-octadecanoyl-sn-glycerol 3-phosphate + H+ + Phosphate in the cytosol. Acyl-phosphate:glycerol-3-phosphate acyltransferase (C18:0), no gene assigned.
- 1-octadecanoyl-sn-glycerol 3-phosphate + Octadecanoyl-ACP (n-C18:0ACP) -> Acyl carrier protein + 1,2-dioctadecanoyl-sn-glycerol 3-phosphate in the cytosol. 1-octadecanoyl-sn-glycerol 3-phosphate O-acyltransferase (n-C18:0) (EC 2.3.1.51), encoded by WP_013733868.1 or WP_013736080.1.
- CTP + H+ + 1,2-dioctadecanoyl-sn-glycerol 3-phosphate -> CDP-1,2-dioctadecanoylglycerol + Diphosphate in the cytosol. CDP-diacylglycerol synthetase (n-C18:0) (EC 2.7.7.41), encoded by WP_050814710.1.
- CDP-1,2-dioctadecanoylglycerol + H2O -> CMP + 2 H+ + 1,2-dioctadecanoyl-sn-glycerol 3-phosphate in the cytosol. CDP-Diacylglycerol pyrophostatase (n-C18:0) (EC 3.6.1.26), encoded by WP_013734646.1.
- CDP-1,2-dioctadecanoylglycerol + L-Serine -> CMP + H+ + Phosphatidylserine (dioctadecanoyl, n-C18:0) in the cytosol. Phosphatidylserine syntase (n-C18:0) (EC 2.7.8.8), encoded by WP_043725785.1.
- H+ + Phosphatidylserine (dioctadecanoyl, n-C18:0) -> CO2 + Phosphatidylethanolamine (dioctadecanoyl, n-C18:0) in the cytosol. Phosphatidylserine decarboxylase (n-C18:0) (EC 4.1.1.65), encoded by WP_013735858.1.
- H+ + Cis-octadec-11-enoyl-[acyl-carrier protein] (n-C18:1) + Phosphate -> Acyl carrier protein + Octadecanoyl-phosphate (n-C18:1) in the cytosol. Acyl-(acyl carrier protein):phosphate acyltransferase (C18:1), encoded by WP_081476046.1.
- Glycerol 3-phosphate + Octadecanoyl-phosphate (n-C18:1) -> 1-octadec-11-enoyl-sn-glycerol 3-phosphate + H+ + Phosphate in the cytosol. Acyl-phosphate:glycerol-3-phosphate acyltransferase (C18:1), no gene assigned.
- 1-octadec-11-enoyl-sn-glycerol 3-phosphate + Cis-octadec-11-enoyl-[acyl-carrier protein] (n-C18:1) -> Acyl carrier protein + 1,2-dioctadec-11-enoyl-sn-glycerol 3-phosphate in the cytosol. 1-octadec-7-enoyl-sn-glycerol 3-phosphate O-acyltransferase (n-C18:1) (EC 2.3.1.51), encoded by WP_013733868.1 or WP_013736080.1.
- CTP + H+ + 1,2-dioctadec-11-enoyl-sn-glycerol 3-phosphate -> CDP-1,2-dioctadec-11-enoylglycerol + Diphosphate in the cytosol. CDP-diacylglycerol synthetase (n-C18:1) (EC 2.7.7.41), encoded by WP_050814710.1.
- CDP-1,2-dioctadec-11-enoylglycerol + H2O -> CMP + 2 H+ + 1,2-dioctadec-11-enoyl-sn-glycerol 3-phosphate in the cytosol. CDP-Diacylglycerol pyrophostatase (n-C18:1) (EC 3.6.1.26), encoded by WP_013734646.1.
- CDP-1,2-dioctadec-11-enoylglycerol + L-Serine -> CMP + H+ + Phosphatidylserine (dioctadec-11-enoyl, n-C18:1) in the cytosol. Phosphatidylserine syntase (n-C18:1) (EC 2.7.8.8), encoded by WP_043725785.1.
- H+ + Phosphatidylserine (dioctadec-11-enoyl, n-C18:1) -> CO2 + Phosphatidylethanolamine (dioctadec-11-enoyl, n-C18:1) in the cytosol. Phosphatidylserine decarboxylase (n-C18:1) (EC 4.1.1.65), encoded by WP_013735858.1.
- 1,2-Diacyl-sn-glycerol (ditetradec-7-enoyl, n-C14:1) + ATP -> ADP + H+ + 1,2-ditetradec-7-enoyl-sn-glycerol 3-phosphate in the cytosol. Diacylglycerol kinase (n-C14:1), encoded by WP_013735724.1.
- 1,2-Diacyl-sn-glycerol (dihexadecanoyl, n-C16:0) + ATP -> ADP + H+ + 1,2-dihexadecanoyl-sn-glycerol 3-phosphate in the cytosol. Diacylglycerol kinase (n-C16:0) (EC 2.7.1.107), encoded by WP_013735724.1.
- 2-tetradec-7-enoyl-sn-glycerol 3-phosphate + H2O -> Glycerol 3-phosphate + 2 H+ + Tetradecenoate (n-C14:1) in the cytosol. Lysophospholipase L2 (2-acylglycerophosphotidate, n-C14:1) (EC 3.1.1.5), no gene assigned.
- Glycerol 3-phosphate + Nicotinamide adenine dinucleotide <-> Dihydroxyacetone phosphate + H+ + Nicotinamide adenine dinucleotide - reduced in the cytosol. Glycerol-3-phosphate dehydrogenase (NAD) (EC 1.1.1.94), encoded by WP_013732059.1 or WP_013736166.1.
- 2-Acyl-sn-glycero-3-phosphoethanolamine (n-C14:1) + ATP + Tetradecenoate (n-C14:1) -> AMP + Phosphatidylethanolamine (ditetradec-7-enoyl, n-C14:1) + Diphosphate in the cytosol. 2-acyl-glycerophospho-ethanolamine acyltransferase (n-C14:1), encoded by WP_013735764.1.
- 2-Acyl-sn-glycero-3-phosphoglycerol (n-C14:1) + ATP + Tetradecenoate (n-C14:1) -> AMP + Phosphatidylglycerol (ditetradec-7-enoyl, n-C14:1) + Diphosphate in the cytosol. 2-acyl-glycerophospho-glycerol acyltransferase (n-C14:1), encoded by WP_013735764.1.
- 2-octadecanoyl-sn-glycerol 3-phosphate + H2O -> Glycerol 3-phosphate + 2 H+ + Octadecanoate (n-C18:0) in the cytosol. Lysophospholipase L2 (2-acylglycerophosphotidate, n-C18:0) (EC 3.1.1.5), no gene assigned.
- 2-Acyl-sn-glycero-3-phosphoethanolamine (n-C18:0) + ATP + Octadecanoate (n-C18:0) -> AMP + Phosphatidylethanolamine (dioctadecanoyl, n-C18:0) + Diphosphate in the cytosol. 2-acyl-glycerophospho-ethanolamine acyltransferase (n-C18:0) (EC 2.3.1.40), encoded by WP_013735764.1.
- 2-Acyl-sn-glycero-3-phosphoglycerol (n-C18:0) + ATP + Octadecanoate (n-C18:0) -> AMP + Phosphatidylglycerol (dioctadecanoyl, n-C18:0) + Diphosphate in the cytosol. 2-acyl-glycerophospho-glycerol acyltransferase (n-C18:0), encoded by WP_013735764.1.
- 2-Acyl-sn-glycero-3-phosphoethanolamine (n-C12:0) + H2O -> Dodecanoate (n-C12:0) + Sn-Glycero-3-phosphoethanolamine + H+ in the cytosol. Lysophospholipase L2 (2-acylglycerophosphoethanolamine, n-C12:0), no gene assigned.
- 2-Acyl-sn-glycero-3-phosphoethanolamine (n-C12:0) + ATP + Dodecanoate (n-C12:0) -> AMP + Phosphatidylethanolamine (didodecanoyl, n-C12:0) + Diphosphate in the cytosol. 2-acyl-glycerophospho-ethanolamine acyltransferase (n-C12:0), encoded by WP_013735764.1.
- 2-Acyl-sn-glycero-3-phosphoglycerol (n-C12:0) + ATP + Dodecanoate (n-C12:0) -> AMP + Phosphatidylglycerol (didodecanoyl, n-C12:0) + Diphosphate in the cytosol. 2-acyl-glycerophospho-glycerol acyltransferase (n-C12:0), encoded by WP_013735764.1.
- Sn-Glycero-3-phosphoethanolamine + H2O -> Ethanolamine + Glycerol 3-phosphate + H+ in the cytosol. Glycerophosphodiester phosphodiesterase (Glycerophosphoethanolamine) (EC 3.1.4.46), encoded by WP_013733866.1 or WP_013736523.1.
- 2-Acyl-sn-glycero-3-phosphoethanolamine (n-C14:0) + H2O -> Sn-Glycero-3-phosphoethanolamine + H+ + Tetradecanoate (n-C14:0) in the cytosol. Lysophospholipase L2 (2-acylglycerophosphoethanolamine, n-C14:0), no gene assigned.
- 2-Acyl-sn-glycero-3-phosphoethanolamine (n-C14:0) + ATP + Tetradecanoate (n-C14:0) -> AMP + Phosphatidylethanolamine (ditetradecanoyl, n-C14:0) + Diphosphate in the cytosol. 2-acyl-glycerophospho-ethanolamine acyltransferase (n-C14:0), encoded by WP_013735764.1.
- 2-Acyl-sn-glycero-3-phosphoglycerol (n-C14:0) + ATP + Tetradecanoate (n-C14:0) -> AMP + Phosphatidylglycerol (ditetradecanoyl, n-C14:0) + Diphosphate in the cytosol. 2-acyl-glycerophospho-glycerol acyltransferase (n-C14:0), encoded by WP_013735764.1.
- 2-Acyl-sn-glycero-3-phosphoethanolamine (n-C16:0) + H2O -> Sn-Glycero-3-phosphoethanolamine + H+ + Hexadecanoate (n-C16:0) in the cytosol. Lysophospholipase L2 (2-acylglycerophosphoethanolamine, n-C16:0) (EC 3.1.1.5), encoded by WP_050814658.1.
- 2-Acyl-sn-glycero-3-phosphoethanolamine (n-C16:0) + ATP + Hexadecanoate (n-C16:0) -> AMP + Phosphatidylethanolamine (dihexadecanoyl, n-C16:0) + Diphosphate in the cytosol. 2-acyl-glycerophospho-ethanolamine acyltransferase (n-C16:0) (EC 2.3.1.40), encoded by WP_013735764.1.
- 2-Acyl-sn-glycero-3-phosphoglycerol (n-C16:0) + ATP + Hexadecanoate (n-C16:0) -> AMP + Phosphatidylglycerol (dihexadecanoyl, n-C16:0) + Diphosphate in the cytosol. 2-acyl-glycerophospho-glycerol acyltransferase (n-C16:0), encoded by WP_013735764.1.
- 2-Acyl-sn-glycero-3-phosphoethanolamine (n-C16:1) + H2O -> Sn-Glycero-3-phosphoethanolamine + H+ + Hexadecenoate (n-C16:1) in the cytosol. Lysophospholipase L2 (2-acylglycerophosphoethanolamine, n-C16:1), no gene assigned.
- 2-Acyl-sn-glycero-3-phosphoethanolamine (n-C16:1) + ATP + Hexadecenoate (n-C16:1) -> AMP + Phosphatidylethanolamine (dihexadec-9enoyl, n-C16:1) + Diphosphate in the cytosol. 2-acyl-glycerophospho-ethanolamine acyltransferase (n-C16:1), encoded by WP_013735764.1.
- 2-Acyl-sn-glycero-3-phosphoglycerol (n-C16:1) + ATP + Hexadecenoate (n-C16:1) -> AMP + Phosphatidylglycerol (dihexadec-9-enoyl, n-C16:1) + Diphosphate in the cytosol. 2-acyl-glycerophospho-glycerol acyltransferase (n-C16:1), encoded by WP_013735764.1.
- 2-Acyl-sn-glycero-3-phosphoethanolamine (n-C18:0) + H2O -> Sn-Glycero-3-phosphoethanolamine + H+ + Octadecanoate (n-C18:0) in the cytosol. Lysophospholipase L2 (2-acylglycerophosphoethanolamine, n-C18:0) (EC 3.1.1.5), encoded by WP_050814658.1.
- 2-Acyl-sn-glycero-3-phosphoethanolamine (n-C18:1) + H2O -> Sn-Glycero-3-phosphoethanolamine + H+ + Octadecenoate (n-C18:1) in the cytosol. Lysophospholipase L2 (2-acylglycerophosphoethanolamine, n-C18:1), no gene assigned.
- 2-Acyl-sn-glycero-3-phosphoethanolamine (n-C18:1) + ATP + Octadecenoate (n-C18:1) -> AMP + Phosphatidylethanolamine (dioctadec-11-enoyl, n-C18:1) + Diphosphate in the cytosol. 2-acyl-glycerophospho-ethanolamine acyltransferase (n-C18:1), encoded by WP_013735764.1.
- 2-Acyl-sn-glycero-3-phosphoglycerol (n-C18:1) + ATP + Octadecenoate (n-C18:1) -> AMP + Phosphatidylglycerol (dioctadec-11-enoyl, n-C18:1) + Diphosphate in the cytosol. 2-acyl-glycerophospho-glycerol acyltransferase (n-C18:1), encoded by WP_013735764.1.
- H2O + 1,2-ditetradec-7-enoyl-sn-glycerol 3-phosphate -> 1,2-Diacyl-sn-glycerol (ditetradec-7-enoyl, n-C14:1) + Phosphate in the periplasm. Phosphatidate phosphatase (periplasmic, n-C14:1), no gene assigned.
- H2O + Phosphatidylglycerophosphate (dihexadecanoyl, n-C16:0) -> Phosphatidylglycerol (dihexadecanoyl, n-C16:0) + Phosphate in the periplasm. Phosphatidylglycerol phosphate phosphatase (periplasm, n-C16:0) (EC 3.1.3.27), no gene assigned.
- 2 Phosphatidylglycerol (dihexadecanoyl, n-C16:0) <-> Cardiolipin (tetrahexadecanoyl, n-C16:0) + Glycerol in the periplasm. Cardiolipin synthase (periplasmic, n-C16:0), no gene assigned.
- Cardiolipin (tetrahexadecanoyl, n-C16:0) + H2O -> H+ + 1,2-dihexadecanoyl-sn-glycerol 3-phosphate + Phosphatidylglycerol (dihexadecanoyl, n-C16:0) in the periplasm. Cardiolipin hydrolase (periplasm, n-C16:0), no gene assigned.
- H2O + 1,2-dihexadecanoyl-sn-glycerol 3-phosphate -> 1,2-Diacyl-sn-glycerol (dihexadecanoyl, n-C16:0) + Phosphate in the periplasm. Phosphatidate phosphatase (periplasmic, n-C16:0) (EC 3.1.3.4), no gene assigned.
- H2O + Phosphatidylglycerol (dihexadecanoyl, n-C16:0) -> 2-Acyl-sn-glycero-3-phosphoglycerol (n-C16:0) + H+ + Hexadecanoate (n-C16:0) in the periplasm. Phospholipase A1 (phosphatidylglycerol, n-C16:0) (periplasm), no gene assigned.
- H2O + 1,2-ditetradec-7-enoyl-sn-glycerol 3-phosphate -> 2-tetradec-7-enoyl-sn-glycerol 3-phosphate + Tetradecenoate (n-C14:1) in the periplasm. Phospholipase A1 (phosphatidate, n-C14:1) (periplasm) (EC 3.1.1.32), no gene assigned.
- H2O + 1,2-dioctadecanoyl-sn-glycerol 3-phosphate -> 2-octadecanoyl-sn-glycerol 3-phosphate + Octadecanoate (n-C18:0) in the periplasm. Phospholipase A1 (phosphatidate, n-C18:0) (periplasm) (EC 3.1.1.32), no gene assigned.
- H2O + Phosphatidylethanolamine (didodecanoyl, n-C12:0) -> 2-Acyl-sn-glycero-3-phosphoethanolamine (n-C12:0) + Dodecanoate (n-C12:0) + H+ in the periplasm. Phospholipase A1 (phosphatidylethanolamine, n-C12:0) (periplasm), no gene assigned.
- H2O + Phosphatidylethanolamine (ditetradecanoyl, n-C14:0) -> 2-Acyl-sn-glycero-3-phosphoethanolamine (n-C14:0) + H+ + Tetradecanoate (n-C14:0) in the periplasm. Phospholipase A1 (phosphatidylethanolamine, n-C14:0) (periplasm), no gene assigned.
- H2O + Phosphatidylethanolamine (ditetradec-7-enoyl, n-C14:1) -> 2-Acyl-sn-glycero-3-phosphoethanolamine (n-C14:1) + H+ + Tetradecenoate (n-C14:1) in the periplasm. Phospholipase A1 (phosphatidylethanolamine, n-C14:1) (periplasm), no gene assigned.
- H2O + Phosphatidylethanolamine (dihexadecanoyl, n-C16:0) -> 2-Acyl-sn-glycero-3-phosphoethanolamine (n-C16:0) + H+ + Hexadecanoate (n-C16:0) in the periplasm. Phospholipase A1 (phosphatidylethanolamine, n-C16:0) (periplasm) (EC 3.1.1.32), no gene assigned.
- H2O + Phosphatidylethanolamine (dihexadec-9enoyl, n-C16:1) -> 2-Acyl-sn-glycero-3-phosphoethanolamine (n-C16:1) + H+ + Hexadecenoate (n-C16:1) in the periplasm. Phospholipase A1 (phosphatidylethanolamine, n-C16:1) (periplasm), no gene assigned.
- H2O + Phosphatidylethanolamine (dioctadecanoyl, n-C18:0) -> 2-Acyl-sn-glycero-3-phosphoethanolamine (n-C18:0) + H+ + Octadecanoate (n-C18:0) in the periplasm. Phospholipase A1 (phosphatidylethanolamine, n-C18:0) (periplasm) (EC 3.1.1.32), no gene assigned.
- H2O + Phosphatidylethanolamine (dioctadec-11-enoyl, n-C18:1) -> 2-Acyl-sn-glycero-3-phosphoethanolamine (n-C18:1) + H+ + Octadecenoate (n-C18:1) in the periplasm. Phospholipase A1 (phosphatidylethanolamine, n-C18:1) (periplasm), no gene assigned.
- H2O + Phosphatidylglycerol (didodecanoyl, n-C12:0) -> 2-Acyl-sn-glycero-3-phosphoglycerol (n-C12:0) + Dodecanoate (n-C12:0) + H+ in the periplasm. Phospholipase A1 (phosphatidylglycerol, n-C12:0) (periplasm), no gene assigned.
- H2O + Phosphatidylglycerol (ditetradecanoyl, n-C14:0) -> 2-Acyl-sn-glycero-3-phosphoglycerol (n-C14:0) + H+ + Tetradecanoate (n-C14:0) in the periplasm. Phospholipase A1 (phosphatidylglycerol, n-C14:0) (periplasm), no gene assigned.
- H2O + Phosphatidylglycerol (ditetradec-7-enoyl, n-C14:1) -> 2-Acyl-sn-glycero-3-phosphoglycerol (n-C14:1) + H+ + Tetradecenoate (n-C14:1) in the periplasm. Phospholipase A1 (phosphatidylglycerol, n-C14:1) (periplasm), no gene assigned.
- H2O + Phosphatidylglycerol (dihexadec-9-enoyl, n-C16:1) -> 2-Acyl-sn-glycero-3-phosphoglycerol (n-C16:1) + H+ + Hexadecenoate (n-C16:1) in the periplasm. Phospholipase A1 (phosphatidylglycerol, n-C16:1) (periplasm), no gene assigned.
- H2O + Phosphatidylglycerol (dioctadecanoyl, n-C18:0) -> 2-Acyl-sn-glycero-3-phosphoglycerol (n-C18:0) + H+ + Octadecanoate (n-C18:0) in the periplasm. Phospholipase A1 (phosphatidylglycerol, n-C18:0) (periplasm), no gene assigned.
- H2O + Phosphatidylglycerol (dioctadec-11-enoyl, n-C18:1) -> 2-Acyl-sn-glycero-3-phosphoglycerol (n-C18:1) + H+ + Octadecenoate (n-C18:1) in the periplasm. Phospholipase A1 (phosphatidylglycerol, n-C18:1) (periplasm), no gene assigned.
- 5 H+ + 3 Nicotinamide adenine dinucleotide - reduced + Sulfite -> 3 H2O + Hydrogen sulfide + 3 Nicotinamide adenine dinucleotide in the cytosol. Sulfite reductase, no gene assigned.